Pathway: DNA replication - Ponticoccus alexandrii
KEGG pathway palx03030
Organism: Ponticoccus alexandrii (Prokaryotes > Bacteria > Alphaproteobacteria > Ponticoccus)
Derived from the reference map by orthology, which does not show that the pathway is active here.
Class: Genetic Information Processing > Replication and repair

Genes
- dnaQ (GQA70_19395): DNA polymerase III subunit epsilon [K02342; EC 2.7.7.7]
- GQA70_07080: 3'-5' exonuclease [K02342; EC 2.7.7.7]
- dnaE (GQA70_15170): DNA polymerase III subunit alpha [K02337; EC 2.7.7.7]
- GQA70_02525: DNA polymerase III subunit gamma/tau [K02343; EC 2.7.7.7]
- GQA70_06485: DNA polymerase III subunit delta' [K02341; EC 2.7.7.7]
- GQA70_15665: DNA polymerase III subunit delta [K02340; EC 2.7.7.7]
- GQA70_08000: DNA polymerase III subunit chi [K02339; EC 2.7.7.7]
- GQA70_00010: DNA polymerase III subunit beta [K02338; EC 2.7.7.7]
- GQA70_10550: replicative DNA helicase [K02314; EC 5.6.2.3]
- GQA70_14050: DNA primase [K02316; EC 2.7.7.101]
- ssb (GQA70_20385): single-stranded DNA-binding protein [K03111]
- ssb (GQA70_10065): single-stranded DNA-binding protein [K03111]
- rnhA (GQA70_04605): ribonuclease HI [K03469; EC 3.1.26.4]
- GQA70_03810: ribonuclease HII [K03470; EC 3.1.26.4]
- polA (GQA70_01105): DNA polymerase I [K02335; EC 2.7.7.7]
- ligA (GQA70_10310): NAD-dependent DNA ligase LigA [K01972; EC 6.5.1.2]
